gibberellin biosynthesis III (early C-13 hydroxylation)

Organism: Dianthus caryophyllus
Source: CarnationCyc enzyme list, placed on PMN pathways by enzyme name (computationally predicted pathway/genome database)

Reaction steps:
1. gibberellin A12 + a reduced [NADPH-hemoprotein reductase] + dioxygen => gibberellin A53 + an oxidized [NADPH-hemoprotein reductase] + H2O (EC 1.14.14; RXN1F-143)
   no enzyme is linked to this step in the database
2. gibberellin A53 + 2-oxoglutarate + dioxygen => gibberellin44 (open lactone form) + CO2 + succinate (EC 1.14.11; RXN1F-167)
   enzyme: (gibberellin-53), 2-oxoglutarate:oxygen oxidoreductase, encoded by DCA49803, DCA35532, DCA19156, DCA51088, DCA56864, DCA42899, DCA42900, DCA49503
3. gibberellin44 (open lactone form) + 2-oxoglutarate + dioxygen => H2O + gibberellin A19 + succinate + CO2 (EC 1.14.11.12; RXN1F-168)
   enzyme: (gibberellin-44), 2-oxoglutarate:oxygen oxidoreductase, encoded by DCA49803, DCA35532, DCA19156, DCA51088, DCA56864, DCA42899, DCA42900, DCA49503
4. gibberellin A19 + 2-oxoglutarate + dioxygen => H+ + gibberellin A20 + 2 CO2 + succinate (EC 1.14.11; RXN1F-169)
   enzyme: (gibberellin-19), 2-oxoglutarate:oxygen oxidoreductase, encoded by DCA49803, DCA35532, DCA19156, DCA51088, DCA56864, DCA42899, DCA42900, DCA49503
5. gibberellin A20 + 2-oxoglutarate + dioxygen => gibberellin A1 + succinate + CO2 (EC 1.14.11.15; RXN1F-170)
   no enzyme is linked to this step in the database
6. gibberellin A19 + 2-oxoglutarate + dioxygen => H+ + gibberellin A17 + succinate + CO2 (EC 1.14.11; RXN1F-101)
   no enzyme is linked to this step in the database
   follows step 3
7. H+ + gibberellin44 (open lactone form) + 2-oxoglutarate + dioxygen => gibberellin A38 + succinate + CO2 + H2O (EC 1.14.11; RXN-6524)
   no enzyme is linked to this step in the database
   follows step 2

Genes (8): DCA49803, DCA35532, DCA19156, DCA51088, DCA56864, DCA42899, DCA42900, DCA49503

Identifier: PWY-5035
Pathway class: Gibberellin biosynthesis
Linked pathways: gibberellin A12 -> GA12 biosynthesis
Evidence in the reference record: experimental

Summary (from the reference record of this pathway):
General Information: At the time of this review, 136 fully characterized gibberellins (starting with GA1 [PMID 5638147]) have been identified in more than a hundred vascular plant species, seven bacteria and seven fungi [PMID 11986764]. Of these gibberellins only a few have biological activity. Many of the GAs identified early in the history of the discovery of these hormones are the ones which possess the highest biological activity. These include GA1, GA3, GA4, GA5, GA6 and GA7. GA1 is the most active GA for stem elongation in Zea mays and Pisum sativum, while GA4 is the most active GA in Cucurbitaceae and in Arabidopsis thaliana. GA3 (gibberellic acid), on the other hand, has been identified in more than 40 plants and is the major GA in the fungus Gibberella fujikuroi. GA3 is used commercially to promote seed germination, stem elongation and fruit growth. In Lolium, GA5 and GA6 have been shown to enhance flowering, whilst GA1 and GA4 enhanced stem elongation [PMID 12475622]. Gibberellins are diterpenes which, in higher plants, are synthesized in the plastids from glyceraldehyde-3-phosphate and pyruvate via the isopentenyl diphosphate (IPP). They all have either 19 or 20 carbon units grouped into either four or five ring systems (see C20 skeleton and C19 skeleton, respectively). The fifth ring is a lactone ring. GAs containing a tetracyclic ent-gibberellane structure (C20 skeleton) are called C20-GAs, whereas GAs containing a pentacyclic 20-nor-ent-gibberellane structure (C19 skeleton) are called C19-GAs. C20-GAs do not usually have biological activity but can be metabolized to active C19-GAs (note that not all C19-GAs are bioactive). Gibberellins are believed to be synthesized in young tissues of the shoot and also the developing seed. It is uncertain whether young root tissues also produce gibberellins. There is also some evidence that leaves may be the source of some biosynthesis.Active gibberellins show many physiological effects, each depending on the type of gibberellin present as well as the species of plant. Some of the physiological processes stimulated by gibberellins are: i) stimulation of stem elongation by stimulating cell division and elongation, ii) stimulation of bolting/flowering in response to long days, iii) interruption of seed dormancy in plants requiring stratification or light to induce germination, iv) stimulation of enzyme production (α-amylases) in germinating cereal grains for mobilization of seed reserves, v) induction of maleness in dioecious flowers (sex expression), vi) parthenocarpic (seedless) fruit development, and vii) delay of senescence in leaves and citrus fruits. Certain commercial chemicals which are used to stunt growth do so in part because they block the synthesis of gibberellins. Some of these chemicals are phosphon D, amo-1618, cycocel, ancymidol and paclobutrazol (more inhibitors of GA biosynthesis can be found in ). During active growth, the plant will maintain gibberellin homeostasis by metabolizing most gibberellins by rapid hydroxylation to inactive conjugates. Active gibberellin A3 is degraded much slower which helps to explain the symptoms observed in the disease bakanae caused by the rice pathogen Gibberella fujikuroi. This pathogen produces large amounts of GA3 which it secretes. Inactive conjugates might be stored or translocated via the phloem and xylem before their release (activation) at the proper time and in the proper tissue. This Pathway: GA12, the first true gibberellin is synthesized in plastids (see GA12 biosynthesis). It is then further oxidized in the cytosol to a wide range of gibberellins. Depending on the sequence of hydroxylation at the 3β- and 13-positions, parallel pathways branch from GA12 to the C19-GAs, the number and prevalence of these branch pathways varying from species to species. The presence of the early 13-hydroxylation branch pathway, a pathway originating from GA12 via GA53 and leading to the hydroxylated C19 GA1 has been demonstrated in many species including maize, rice, pea and Arabidopsis thaliana [PMID 10557253, 11117879, 9154988, 7630935]. Enzymes: The reactions of this pathway are catalyzed by 2-oxoglutarate-dependent dioxygenases. The first step of this pathway is performed by a gibberellin 13-hydroxylase which to date has not been identified in any of the plant species studied. This elusive enzyme allows for the conversion of GA12 to GA53. The following enzyme of this pathway, gibberellin 20-oxidase, catalyzes the removal of C-20, thereby forming the C19-skeleton in GA20. This enzyme performs the sequential oxidation of C-20 to the alcohol and aldehyde, followed by the removal of the C atom through formation of the 4, 10-lactone ring. The alcohol intermediate (GA44) must be in its open lactone form (free alcohol) to be catalyzed by the enzyme. It is however extracted from plants in its closed δ-lactone form (GIBBERELLIN-44) which is no longer oxidized by GA20-oxidases. Although it is not certain whether this form occurs naturally in planta or is an artifact of the extraction procedure, it is interesting to note that spinach cell-free extracts contain an enzyme able to catalyze the conversion of the δ-lactone form to its free alcohol form. Additional oxidation reactions leading to the formation of growth-active GAs such as GA1 are performed by gibberellin 3-oxidases which, depending on the species, are varyingly regiospecific.
